[NiFe] hydrogenase maturation in Campylobacter estrildidarum

Class: Protein modification. Proteins placed by automatic annotation (unreviewed entries).

Member. Genes: hypF (CQA69_00345, A0A4U7BP44)
  C-terminal L-cysteinyl-[HypE protein] + carbamoyl phosphate + ATP + H2O = C-terminal S-carboxamide-L-cysteinyl-[HypE protein] + AMP + phosphate + diphosphate + H(+) [RHEA:55636]
